L-threonine biosynthesis in Geoalkalibacter subterraneus

Class: Amino-acid biosynthesis. Proteins placed by automatic annotation (unreviewed entries).

Sub-pathway: L-threonine from L-aspartate
Step 1 of 5: aspartate kinase (EC 2.7.2.4). Genes: GSUB_12345 (A0A0B5FGC4)
  L-aspartate + ATP = 4-phospho-L-aspartate + ADP [RHEA:23776]
Step 2 of 5: aspartate-semialdehyde dehydrogenase (EC 1.2.1.11). Genes: asd (GSUB_13595, A0A0B5FUU6)
  L-aspartate 4-semialdehyde + phosphate + NADP(+) = 4-phospho-L-aspartate + NADPH + H(+) [RHEA:24284]
Step 3 of 5: homoserine dehydrogenase (EC 1.1.1.3). Genes: GSUB_07725 (A0A0B5FQR8)
  L-homoserine + NADP(+) = L-aspartate 4-semialdehyde + NADPH + H(+) [RHEA:15761]
Step 5 of 5: threonine synthase (EC 4.2.3.1). Genes: GSUB_06740 (A0A0B5FDR4)
  O-phospho-L-homoserine + H2O = L-threonine + phosphate [RHEA:10840]
